Lipopolysaccharide biosynthesis in Moheibacter lacus

Class: Bacterial outer membrane biogenesis. Proteins placed by automatic annotation (unreviewed entries).

Member: 3-deoxy-8-phosphooctulonate synthase (EC 2.5.1.55). Genes: kdsA (HU137_12640, A0A838ZUE4)
  D-arabinose 5-phosphate + phosphoenolpyruvate + H2O = 3-deoxy-alpha-D-manno-2-octulosonate-8-phosphate + phosphate [RHEA:14053]
